Gluconeogenesis in Methanotorris igneus Kol 5

Genome GCF_000214415.1 (Euryarchaeota); 2 of 6 orthologous groups present.

- PpsA, Phosphoenolpyruvate synthase/pyruvate phosphate dikinase (COG0574; EC 2.7.9.1;EC 2.7.9.2): METIG_RS03815 (WP_013798922.1, 763 aa)
- SuhB, Archaeal fructose-1,6-bisphosphatase (COG0483; EC 3.1.3.11): METIG_RS00330 (WP_013798236.1, 251 aa), METIG_RS02020 (WP_013798577.1, 579 aa)
Not found in this genome: PckA (COG1866), PckG (COG1274), Fbp (COG0158), FbpC (COG3855)
